Photosynthesis > photophosphorylation > photosystem II > PS-II complex > component PsbZ
Glycine max, MapMan bin assignment (PLAZA 5.0)

Identifier: 1.1.1.2.14
Parent bin: Photosynthesis > photophosphorylation > photosystem II > PS-II complex

Genes assigned to this bin (2):
- Glyma.01G095900
- Glyma.08G363500
